Lipoprotein biosynthesis (diacylglyceryl transfer) in Marinobacter salinus

Class: Protein modification. Proteins placed by automatic annotation (unreviewed entries).

Member: phosphatidylglycerol--prolipoprotein diacylglyceryl transferase (EC 2.5.1.145). Genes: lgt (BKP64_11415, A0A1D9GM55)
  L-cysteinyl-[prolipoprotein] + a 1,2-diacyl-sn-glycero-3-phospho-(1'-sn-glycerol) = an S-1,2-diacyl-sn-glyceryl-L-cysteinyl-[prolipoprotein] + sn-glycerol 1-phosphate + H(+) [RHEA:56712]
